Pathway: Spliceosome - Molossus molossus (Pallas's mastiff bat)
KEGG pathway mmf03040
Organism: Molossus molossus (Pallas's mastiff bat) (Eukaryotes > Animals > Mammals > Chiroptera)
Projected from a reference pathway through KEGG orthologs, so not all of it need apply to this organism.
Class: Genetic Information Processing > Transcription

[Genes]
* DDX46 (118615306): probable ATP-dependent RNA helicase DDX46 isoform X1 [K12811; EC 5.6.2.7]
* DDX39B (118620915): spliceosome RNA helicase DDX39B [K12812; EC 5.6.2.7]
* DHX16 (118621038): pre-mRNA-splicing factor ATP-dependent RNA helicase DHX16 isoform X1 [K12813; EC 5.6.2.6]
* DHX38 (118638541): pre-mRNA-splicing factor ATP-dependent RNA helicase PRP16 isoform X1 [K12815; EC 5.6.2.6]
* CDC40 (118621607): pre-mRNA-processing factor 17 isoform X1 [K12816]
* PRPF18 (118643222): LOW QUALITY PROTEIN: pre-mRNA-splicing factor 18 [K12817]
* 118630981: pre-mRNA-splicing factor 18 isoform X1 [K12817]
* DHX8 (118633726): ATP-dependent RNA helicase DHX8 isoform X1 [K12818; EC 5.6.2.6]
* SLU7 (118615886): pre-mRNA-splicing factor SLU7 [K12819]
* DHX15 (118626168): pre-mRNA-splicing factor ATP-dependent RNA helicase DHX15 isoform X1 [K12820; EC 5.6.2.6]
* SNRPB (118619016): small nuclear ribonucleoprotein-associated proteins B and B' isoform X1 [K11086]
* SNRPD1 (118618620): small nuclear ribonucleoprotein Sm D1 [K11087]
* 118619565: small nuclear ribonucleoprotein Sm D1-like [K11087]
* 118624734: small nuclear ribonucleoprotein Sm D1-like isoform X1 [K11087]
* SNRPD2 (118639482): small nuclear ribonucleoprotein Sm D2 [K11096]
* SNRPD3 (118640056): small nuclear ribonucleoprotein Sm D3 [K11088]
* 118615568: small nuclear ribonucleoprotein Sm D3-like [K11088]
* 118632645: small nuclear ribonucleoprotein E-like [K11097]
* 118640163: small nuclear ribonucleoprotein E-like [K11097]
* 118627760: LOW QUALITY PROTEIN: small nuclear ribonucleoprotein E-like [K11097]
* SNRPE (118637689): small nuclear ribonucleoprotein E [K11097]
* 118615609: small nuclear ribonucleoprotein E-like [K11097]
* 118631716: small nuclear ribonucleoprotein E-like [K11097]
* SNRPF (118623882): small nuclear ribonucleoprotein F [K11098]
* 118616139: small nuclear ribonucleoprotein F-like [K11098]
* 118617848: small nuclear ribonucleoprotein G-like [K11099]
* 118640271: small nuclear ribonucleoprotein G-like [K11099]
* 118642846: small nuclear ribonucleoprotein G-like [K11099]
* 118629490: small nuclear ribonucleoprotein G-like [K11099]
* 118629597: small nuclear ribonucleoprotein G-like [K11099]
* 118637592: small nuclear ribonucleoprotein G-like [K11099]
* 118637939: small nuclear ribonucleoprotein G-like [K11099]
* SNRPG (118630849): small nuclear ribonucleoprotein G isoform X1 [K11099]
* 118615768: small nuclear ribonucleoprotein G-like [K11099]
* 118632289: small nuclear ribonucleoprotein G [K11099]
* 118639501: small nuclear ribonucleoprotein G-like [K11099]
* SNRNP70 (118638520): U1 small nuclear ribonucleoprotein 70 kDa isoform X1 [K11093]
* 118643975: LOW QUALITY PROTEIN: U1 small nuclear ribonucleoprotein A-like [K11091]
* SNRPA (118638903): U1 small nuclear ribonucleoprotein A [K11091]
* SNRPC (118621478): U1 small nuclear ribonucleoprotein C [K11095]
* 118636330: U1 small nuclear ribonucleoprotein C-like [K11095]
* 118642692: U1 small nuclear ribonucleoprotein C-like [K11095]
* PRPF40B (118624273): pre-mRNA-processing factor 40 homolog B isoform X1 [K12821]
* PRPF40A (118625179): pre-mRNA-processing factor 40 homolog A isoform X1 [K12821]
* RBM25 (118626299): RNA-binding protein 25 isoform X1 [K12822]
* DDX5 (118633967): probable ATP-dependent RNA helicase DDX5 [K12823; EC 5.6.2.7]
* TCERG1 (118644014): transcription elongation regulator 1 isoform X1 [K12824]
* FUS (118641859): RNA-binding protein FUS isoform X1 [K13098]
* SNRPA1 (118640840): U2 small nuclear ribonucleoprotein A' [K11092]
* SNRPB2 (118618584): U2 small nuclear ribonucleoprotein B'' isoform X1 [K11094]
* SF3A1 (118640082): splicing factor 3A subunit 1 [K12825]
* 118616027: LOW QUALITY PROTEIN: splicing factor 3A subunit 2-like [K12826]
* SF3A2 (118616159): splicing factor 3A subunit 2 [K12826]
* SF3A3 (118627068): splicing factor 3A subunit 3 [K12827]
* SF3B1 (118625855): splicing factor 3B subunit 1 isoform X1 [K12828]
* SF3B2 (118628239): splicing factor 3B subunit 2 isoform X1 [K12829]
* SF3B3 (118638429): splicing factor 3B subunit 3 [K12830]
* SF3B4 (118638002): splicing factor 3B subunit 4 [K12831]
* SF3B5 (118621524): splicing factor 3B subunit 5 [K12832]
* SF3B6 (118630805): splicing factor 3B subunit 6 [K12833]
* PHF5A (118623416): PHD finger-like domain-containing protein 5A [K12834]
* DDX42 (118634912): ATP-dependent RNA helicase DDX42 isoform X1 [K12835; EC 5.6.2.7]
* U2AF1 (118617438): splicing factor U2AF 35 kDa subunit isoform X1 [K12836]
* U2AF2 (118638459): splicing factor U2AF 65 kDa subunit isoform X1 [K12837]
* PUF60 (118643302): poly(U)-binding-splicing factor PUF60 isoform X1 [K12838]
* SMNDC1 (118632465): survival of motor neuron-related-splicing factor 30 isoform X1 [K12839]
* RBM17 (118618287): splicing factor 45 [K12840]
* CHERP (118615712): calcium homeostasis endoplasmic reticulum protein [K12841]
* U2SURP (118617064): U2 snRNP-associated SURP motif-containing protein isoform X1 [K12842]
* RP9 (118620259): retinitis pigmentosa 9 protein [K19604]
* 118620261: retinitis pigmentosa 9 protein [K19604]
* LSM3 (118633272): U6 snRNA-associated Sm-like protein LSm3 [K12622]
* LSM4 (118616470): U6 snRNA-associated Sm-like protein LSm4 isoform X1 [K12623]
* LSM5 (118620496): U6 snRNA-associated Sm-like protein LSm5 [K12624]
* 118618668: U6 snRNA-associated Sm-like protein LSm6 [K12625]
* LSM6 (118616552): U6 snRNA-associated Sm-like protein LSm6 [K12625]
* 118639769: U6 snRNA-associated Sm-like protein LSm6 [K12625]
* LSM7 (118615511): U6 snRNA-associated Sm-like protein LSm7 [K12626]
* LSM8 (118620060): LSM8 homolog, U6 small nuclear RNA associated [K12627]
* PRPF3 (118637523): U4/U6 small nuclear ribonucleoprotein Prp3 isoform X1 [K12843]
* PRPF4 (118629881): U4/U6 small nuclear ribonucleoprotein Prp4 isoform X1 [K12662]
* PPIH (118626385): peptidyl-prolyl cis-trans isomerase H isoform X1 [K09567; EC 5.2.1.8]
* 118631074: LOW QUALITY PROTEIN: peptidyl-prolyl cis-trans isomerase H-like [K09567; EC 5.2.1.8]
* PRPF31 (118638838): U4/U6 small nuclear ribonucleoprotein Prp31 [K12844]
* SNU13 (118623574): NHP2-like protein 1 [K12845]
* 118636272: U1 small nuclear ribonucleoprotein 70 kDa-like [K12846]
* 118622365: U4/U6.U5 small nuclear ribonucleoprotein 27 kDa protein-like [K12846]
* 118622401: U4/U6.U5 small nuclear ribonucleoprotein 27 kDa protein-like [K12846]
* 118630980: splicing regulatory glutamine/lysine-rich protein 1-like [K12846]
* 118630982: U4/U6.U5 small nuclear ribonucleoprotein 27 kDa protein [K12846]
* USP39 (118630895): U4/U6.U5 tri-snRNP-associated protein 2 [K12847]
* SART1 (118628766): U4/U6.U5 tri-snRNP-associated protein 1 isoform X1 [K11984]
* ZMAT2 (118616097): zinc finger matrin-type protein 2 isoform X1 [K12848]
* PRPF38A (118626709): pre-mRNA-splicing factor 38A isoform X1 [K12849]
* PRPF38B (118637335): pre-mRNA-splicing factor 38B [K12850]
* EFTUD2 (118633944): 116 kDa U5 small nuclear ribonucleoprotein component [K12852]
* SNRNP200 (118630501): U5 small nuclear ribonucleoprotein 200 kDa helicase [K12854; EC 5.6.2.6]
* PRPF6 (118618546): pre-mRNA-processing factor 6 [K12855]
* PRPF8 (118633857): pre-mRNA-processing-splicing factor 8 [K12856]
* SNRNP40 (118626435): U5 small nuclear ribonucleoprotein 40 kDa protein [K12857]
* 118632375: U5 small nuclear ribonucleoprotein 40 kDa protein [K12857]
* DDX23 (118624194): probable ATP-dependent RNA helicase DDX23 [K12858; EC 5.6.2.7]
* TXNL4A (118618612): thioredoxin-like protein 4A isoform X1 [K12859]
* PRPF19 (118628805): pre-mRNA-processing factor 19 [K10599; EC 2.3.2.27]
* CDC5L (118621422): cell division cycle 5-like protein [K12860]
* BCAS2 (118637294): pre-mRNA-splicing factor SPF27 [K12861]
* PLRG1 (118616333): pleiotropic regulator 1 [K12862]
* CWC15 (118627981): spliceosome-associated protein CWC15 homolog [K12863]
* CTNNBL1 (118618803): beta-catenin-like protein 1 isoform X1 [K12864]
* HSPA2 (118617402): heat shock-related 70 kDa protein 2 [K03283]
* HSPA8 (118639973): heat shock cognate 71 kDa protein [K03283]
* HSPA1B (118621036): heat shock 70 kDa protein 1B [K03283]
* 118621339: heat shock 70 kDa protein 1-like isoform X1 [K03283]
* HSPA1A (118621340): heat shock 70 kDa protein 1A [K03283]
* PQBP1 (118635834): polyglutamine-binding protein 1 isoform X1 [K12865]
* WBP11 (118624527): WW domain-binding protein 11 [K12866]
* SNW1 (118637476): SNW domain-containing protein 1 [K06063]
* XAB2 (118643608): pre-mRNA-splicing factor SYF1 isoform X1 [K12867]
* SYF2 (118626452): pre-mRNA-splicing factor SYF2 [K12868]
* CRNKL1 (118618240): crooked neck-like protein 1 [K12869]
* 118636345: crooked neck-like protein 1 [K12869]
* ISY1 (118619119): pre-mRNA-splicing factor ISY1 homolog [K12870]
* PPIL1 (118621315): peptidyl-prolyl cis-trans isomerase-like 1 isoform X1 [K12733; EC 5.2.1.8]
* PPIE (118626873): peptidyl-prolyl cis-trans isomerase E isoform X1 [K09564; EC 5.2.1.8]
* CCDC12 (118633458): coiled-coil domain-containing protein 12 isoform X1 [K12871]
* RBM22 (118616032): pre-mRNA-splicing factor RBM22 isoform X1 [K12872]
* BUD31 (118641760): protein BUD31 homolog [K12873]
* AQR (118628351): RNA helicase aquarius isoform X1 [K12874]
* ACIN1 (118623452): apoptotic chromatin condensation inducer in the nucleus isoform X1 [K12875]
* EIF4A3 (118634689): eukaryotic initiation factor 4A-III [K13025; EC 5.6.2.7]
* RBM8A (118637949): RNA-binding protein 8A isoform X1 [K12876]
* MAGOH (118626533): protein mago nashi homolog [K12877]
* 118624024: protein mago nashi homolog isoform X1 [K12877]
* THOC1 (118618125): THO complex subunit 1 [K12878]
* 118626302: THO complex subunit 2-like [K12879]
* THOC2 (118635610): THO complex subunit 2 isoform X1 [K12879]
* THOC3 (118615611): THO complex subunit 3 isoform X1 [K12880]
* ALYREF (118634395): THO complex subunit 4 [K12881]
* NCBP1 (118629275): nuclear cap-binding protein subunit 1 isoform X1 [K12882]
* NCBP2 (118617261): nuclear cap-binding protein subunit 2 [K12883]
* NCBP2L (118636180): nuclear cap-binding protein subunit 2-like [K12883]
* HNRNPA1 (118623949): heterogeneous nuclear ribonucleoprotein A1 isoform X1 [K12741]
* HNRNPA3 (118625227): heterogeneous nuclear ribonucleoprotein A3 isoform X1 [K12741]
* HNRNPC (118641285): heterogeneous nuclear ribonucleoproteins C1/C2 isoform X1 [K12884]
* 118639599: heterogeneous nuclear ribonucleoprotein C-like [K12884]
* HNRNPK (118629424): heterogeneous nuclear ribonucleoprotein K isoform X1 [K12886]
* HNRNPM (118615336): heterogeneous nuclear ribonucleoprotein M isoform X1 [K12887]
* HNRNPU (118640635): heterogeneous nuclear ribonucleoprotein U [K12888]
* PCBP1 (118630635): LOW QUALITY PROTEIN: poly(rC)-binding protein 1 [K12889]
* SRSF1 (118634010): serine/arginine-rich splicing factor 1 isoform X1 [K12890]
* SRSF2 (118634368): serine/arginine-rich splicing factor 2 [K12891]
* 118635492: serine/arginine-rich splicing factor 2-like [K12891]
* 118620408: serine/arginine-rich splicing factor 3-like [K12892]
* SRSF3 (118621228): serine/arginine-rich splicing factor 3 [K12892]
* SRSF4 (118626337): serine/arginine-rich splicing factor 4 isoform X1 [K12893]
* SRSF6 (118618838): serine/arginine-rich splicing factor 6 [K12893]
* SRSF5 (118624067): serine/arginine-rich splicing factor 5 isoform X1 [K12893]
* SRSF7 (118630830): serine/arginine-rich splicing factor 7 isoform X1 [K12896]
* SRSF9 (118639797): serine/arginine-rich splicing factor 9 [K21123]
* TRA2A (118619873): transformer-2 protein homolog alpha isoform X1 [K12897]
* TRA2B (118616896): transformer-2 protein homolog beta isoform X1 [K12897]
* SRSF10 (118626340): serine/arginine-rich splicing factor 10 isoform X1 [K12900]
* 118640640: serine/arginine-rich splicing factor 10-like [K12900]
* 118630554: serine/arginine-rich splicing factor 10-like [K12900]
